Betaine biosynthesis via choline pathway in Ciona savignyi

Class: Amine and polyamine biosynthesis. Proteins placed by automatic annotation (unreviewed entries).

Sub-pathway: betaine aldehyde from choline (cytochrome c reductase route)
Step 1 of 1: choline dehydrogenase (EC 1.1.99.1). Genes: ENSCSAVG00000007907.1 (H2Z7C2)
  choline + A = betaine aldehyde + AH2 [RHEA:17433]
